Pathway: Nucleotide excision repair - Porphyrobacter sp. LM 6
KEGG pathway porl03420
Organism: Porphyrobacter sp. LM 6 (Prokaryotes > Bacteria > Alphaproteobacteria > Porphyrobacter)
The steps and any description are KEGG's general ones. This genome's genes are matched to them by orthology.
Class: Genetic Information Processing > Replication and repair

Nucleotide excision repair (NER) is a mechanism to recognize and repair bulky DNA damage caused by compounds, environmental carcinogens, and exposure to UV-light. In humans hereditary defects in the NER pathway are linked to at least three diseases: xeroderma pigmentosum (XP), Cockayne syndrome (CS), and trichothiodystrophy (TTD). The repair of damaged DNA involves at least 30 polypeptides within two different sub-pathways of NER known as transcription-coupled repair (TCR-NER) and global genome repair (GGR-NER). TCR refers to the expedited repair of lesions located in the actively transcribed strand of genes by RNA polymerase II (RNAP II). In GGR-NER the first step of damage recognition involves XPC-hHR23B complex together with XPE complex (in prokaryotes, uvrAB complex). The following steps of GGR-NER and TCR-NER are similar.

Genes
* BG023_111751: transcription-repair coupling factor [K03723; EC 5.6.2.4]
* BG023_112257: excinuclease ABC subunit
* BG023_112480: Excinuclease ABC subunit
* BG023_111414: Excinuclease ABC subunit
